Pathway: 3-methylglutaconic aciduria type 3 pathway
Species: Chinchilla lanigera
Database: Rat Genome Database Pathway Ontology annotations
Description: A syndrome consisting of early-onset bilateral optic atrophy associated with later-onset spasticity and cognitive deficit.
Identifier: PW:0002275
Synonyms: 3-methylglutaconic aciduria type III pathway; autosomal recessive optic atrophy plus syndrome pathway; autosomal recessive optic atrophy type 3 pathway; Costeff optic atrophy syndrome pathway; Costeff syndrome pathway; infantile optic atrophy with chorea and spastic paraplegia pathway
Parent terms: is a neurological disorder pathway; is a inborn error of metabolism pathway; is a movement disorder pathway
Evidence codes: ISO sequence orthology

Genes annotated directly: ISO from SMPDB (30):
Abat, Acaa2, Acad8, Acadm, Acads, Acadsb, Acat1, Aldh2, Aldh6a1, Aox1, Auh, Bcat1, Bckdha, Bckdhb, Dbt, Dld, Echs1, Hibadh, Hibch, Hmgcl, Hmgcs2, Hsd17b10, Ivd, Mccc1, Mccc2,
Mcee, Mmut, Oxct1, Pcca, Pccb
